FAD biosynthesis in Alteromonas pelagimontana

Class: Cofactor biosynthesis. Proteins placed by automatic annotation (unreviewed entries).

Sub-pathway: FAD from FMN
Step 1 of 1: FAD synthase (EC 2.7.7.2); riboflavin kinase (EC 2.7.1.26). Genes: ribF (CA267_015590, A0A6M4MG81)
  FMN + ATP + H(+) = FAD + diphosphate [RHEA:17237]
  riboflavin + ATP = FMN + ADP + H(+) [RHEA:14357]
